L-lysine biosynthesis via DAP pathway in Chryseobacterium piperi

Class: Amino-acid biosynthesis. Proteins placed by automatic annotation (unreviewed entries).

Sub-pathway: (S)-tetrahydrodipicolinate from L-aspartate
Step 1 of 4: homoserine dehydrogenase (EC 1.1.1.3). Genes: IQ37_12575 (A0A086B8H3)
  L-homoserine + NAD(+) = L-aspartate 4-semialdehyde + NADH + H(+) [RHEA:15757]
  L-homoserine + NADP(+) = L-aspartate 4-semialdehyde + NADPH + H(+) [RHEA:15761]
Step 1 of 4: aspartate kinase (EC 2.7.2.4). Genes: IQ37_05695 (A0A086BKP7)
  L-aspartate + ATP = 4-phospho-L-aspartate + ADP [RHEA:23776]
Step 1 of 4: aspartate kinase (EC 2.7.2.4); homoserine dehydrogenase (EC 1.1.1.3). Genes: IQ37_14145 (A0A086B4A2)
  L-aspartate + ATP = 4-phospho-L-aspartate + ADP [RHEA:23776]
  L-homoserine + NAD(+) = L-aspartate 4-semialdehyde + NADH + H(+) [RHEA:15757]
  L-homoserine + NADP(+) = L-aspartate 4-semialdehyde + NADPH + H(+) [RHEA:15761]
Step 2 of 4: aspartate-semialdehyde dehydrogenase (EC 1.2.1.11). Genes: asd (IQ37_00550, A0A086BMZ0)
  L-aspartate 4-semialdehyde + phosphate + NADP(+) = 4-phospho-L-aspartate + NADPH + H(+) [RHEA:24284]
Step 3 of 4: 4-hydroxy-tetrahydrodipicolinate synthase (EC 4.3.3.7). Genes: dapA (IQ37_04405, A0A086BL47)
  L-aspartate 4-semialdehyde + pyruvate = (2S,4S)-4-hydroxy-2,3,4,5-tetrahydrodipicolinate + H2O + H(+) [RHEA:34171]
Step 4 of 4: 4-hydroxy-tetrahydrodipicolinate reductase (EC 1.17.1.8). Genes: dapB (IQ37_04905, A0A086BKU9)
  (S)-2,3,4,5-tetrahydrodipicolinate + NAD(+) + H2O = (2S,4S)-4-hydroxy-2,3,4,5-tetrahydrodipicolinate + NADH + H(+) [RHEA:35323]
  (S)-2,3,4,5-tetrahydrodipicolinate + NADP(+) + H2O = (2S,4S)-4-hydroxy-2,3,4,5-tetrahydrodipicolinate + NADPH + H(+) [RHEA:35331]

Sub-pathway: DL-2,6-diaminopimelate from LL-2,6-diaminopimelate
Step 1 of 1: diaminopimelate epimerase (EC 5.1.1.7). Genes: dapF (IQ37_07480, A0A086BJP6)
  (2S,6S)-2,6-diaminopimelate = meso-2,6-diaminopimelate [RHEA:15393]

Sub-pathway: L-lysine from DL-2,6-diaminopimelate
Step 1 of 1: diaminopimelate decarboxylase (EC 4.1.1.20). Genes: lysA (IQ37_02855, A0A086BMF0)
  meso-2,6-diaminopimelate + H(+) = L-lysine + CO2 [RHEA:15101]
